Organism: Dioscorea rotundata
Source: DrotundataCyc enzyme list, placed on PMN pathways by enzyme name (computationally predicted pathway/genome database)

Reaction steps:
1. lauroyl-CoA + H2O => H+ + laurate + coenzyme A (EC 3.1.2.2)
   no enzyme is linked to this step in the database
2. laurate + NADPH + dioxygen + H+ => 7-hydroxylaurate + NADP+ + H2O (EC 1.14.13.206)
   enzyme: laurate 7-monooxygenase, encoded by DRNTG_33046
3. coenzyme A + 7-hydroxylaurate + ATP => 7-hydroxylauroyl-CoA + diphosphate + AMP (EC 6.2.1.3)
   no enzyme is linked to this step in the database
4. 7-hydroxylauroyl-CoA + 3 malonyl-CoA + 2 H+ => 2-(8-hydroxy-2-oxotridecyl)-6-oxopyran-4-olate + 3 CO2 + 4 coenzyme A
   enzyme: tetraketide alpha-pyrone synthase, encoded by DRNTG_29213
5. 2-(8-hydroxy-2-oxotridecyl)-6-oxopyran-4-olate + NADPH + H+ => 2-(2,8-dihydroxytridecyl)-6-oxopyran-4-olate + NADP+ (EC 1.1.1)
   enzyme: tetraketide alpha-pyrone reductase, encoded by DRNTG_13436, DRNTG_05521, DRNTG_05522, DRNTG_18249
6. 7-hydroxylauroyl-CoA + 2 NADPH + 2 H+ => dodecane-1,7-diol + coenzyme A + 2 NADP+ (EC 1.2.1.84)
   no enzyme is linked to this step in the database
   follows step 3
7. stearoyl-CoA + H2O => H+ + stearate + coenzyme A (EC 3.1.2.2)
   no enzyme is linked to this step in the database
8. stearate + dioxygen + a reduced [NADPH-hemoprotein reductase] => 18-hydroxystearate + an oxidized [NADPH-hemoprotein reductase] + H2O (EC 1.14.14.80)
   no enzyme is linked to this step in the database
9. 18-hydroxystearate + coenzyme A + ATP => 18-hydroxystearoyl-CoA + diphosphate + AMP (EC 6.2.1.3)
   no enzyme is linked to this step in the database
10. 18-hydroxystearoyl-CoA + 2 NADPH + 2 H+ => 1,18-octadecane-diol + coenzyme A + 2 NADP+ (EC 1.2.1.84)
   no enzyme is linked to this step in the database
11. oleoyl-CoA + H2O => H+ + oleate + coenzyme A (EC 3.1.2.2)
   no enzyme is linked to this step in the database
12. oleate + dioxygen + a reduced [NADPH-hemoprotein reductase] => 18-hydroxyoleate + an oxidized [NADPH-hemoprotein reductase] + H2O (EC 1.14.14.80)
   no enzyme is linked to this step in the database
13. 18-hydroxyoleate + coenzyme A + ATP => 18-hydroxyoleoyl-CoA + diphosphate + AMP (EC 6.2.1.3)
   no enzyme is linked to this step in the database
14. 18-hydroxyoleoyl-CoA + 2 NADPH + 2 H+ => (9Z)-octadec-9-ene-1,18-diol + coenzyme A + 2 NADP+ (EC 1.2.1.84)
   no enzyme is linked to this step in the database
15. palmitoyl-CoA + H2O => H+ + palmitate + coenzyme A (EC 3.1.2.2)
   enzyme: palmitoyl-CoA thioesterase, encoded by DRNTG_12546, DRNTG_02055, DRNTG_21129, DRNTG_21130, DRNTG_28776
16. palmitate + dioxygen + a reduced [NADPH-hemoprotein reductase] => 16-hydroxypalmitate + an oxidized [NADPH-hemoprotein reductase] + H2O (EC 1.14.14.80)
   no enzyme is linked to this step in the database
17. 16-hydroxypalmitate + coenzyme A + ATP => 16-hydroxypalmitoyl-CoA + diphosphate + AMP (EC 6.2.1.3)
   no enzyme is linked to this step in the database
18. 16-hydroxypalmitoyl-CoA + 2 NADPH + 2 H+ => 1,16-hexadecane-diol + coenzyme A + 2 NADP+ (EC 1.2.1.84)
   no enzyme is linked to this step in the database

Genes (11): DRNTG_33046, DRNTG_29213, DRNTG_13436, DRNTG_05521, DRNTG_05522, DRNTG_18249, DRNTG_12546, DRNTG_02055, DRNTG_21129, DRNTG_21130, DRNTG_28776

This is the pathway sporopollenin precursors biosynthesis

Identifier: PWY-6733
Synonyms: sporopollenin monomer biosynthesis
Pathway class: Metabolic Clusters; Plant Cell Structures
Evidence in the reference record: experimental
References: PMID 21193572

Summary (from the reference record of this pathway):
Sporopollenin is a complex polymer that constitutes the outer (exine) layer of spores and pollen wall. The sporopollenin polymer confers on the exine physical strength, chemical inertness and elasticity. The chemical composition of sporopollenin remains poorly characterized due to its extreme resistance to chemical and biological degradations. However limited data indicates the presence of aliphatic polyhydroxy compounds and phenolic hydroxyl groups [PMID 14713155]. Several genes and their encoded enzymes involved in sporopollenin biosynthesis have been identified in the recent years [PMID 21193572, 19700560, 21193570, 17496121, 19218397]. The genetic and biochemical data further suggest that sporopollenin components include hydroxylated fatty acids and their derived tetraketide α-pyrones. The sporopollenin components are presumably coupled with ester and ether linkages. Nonetheless, the exact chemical nature of the sporopollenin polymer and its components still remains to be elucidated. For example, although in vitro enzyme characterization supports the presence of tetraketide α-pyrones but their occurrence in Arabidopsis has not been reported. CYP704B1, CYP703A2, ACOS5, PKSA, PKSB, TKPR1 and TKPR2 are tightly co-expressed.
